# Ciclev10005220m.g targets (part 1 of 2)

Organism: Citrus clementina
Source: PlantRegMap
Method: promoter scan with the factor's binding motif, no further support

Genes with the motif in their promoter (2335):
Ciclev10015023m.g, Ciclev10026655m.g, Ciclev10028887m.g, Ciclev10009083m.g, Ciclev10015513m.g, Ciclev10027334m.g, Ciclev10033216m.g, Ciclev10024399m.g, Ciclev10013562m.g, Ciclev10021683m.g, Ciclev10025443m.g, Ciclev10006642m.g, Ciclev10031192m.g, Ciclev10017523m.g, Ciclev10011878m.g, Ciclev10017082m.g, Ciclev10004144m.g, Ciclev10007134m.g, Ciclev10015455m.g, Ciclev10022902m.g, Ciclev10017689m.g, Ciclev10000168m.g, Ciclev10014064m.g, Ciclev10000147m.g, Ciclev10002141m.g,
Ciclev10005994m.g, Ciclev10019275m.g, Ciclev10024944m.g, Ciclev10010009m.g, Ciclev10009763m.g, Ciclev10001816m.g, Ciclev10025269m.g, Ciclev10023444m.g, Ciclev10010493m.g, Ciclev10026304m.g, Ciclev10025395m.g, Ciclev10014605m.g, Ciclev10018350m.g, Ciclev10005123m.g, Ciclev10033548m.g, Ciclev10020551m.g, Ciclev10022194m.g, Ciclev10023605m.g, Ciclev10030299m.g, Ciclev10013277m.g, Ciclev10016281m.g, Ciclev10026868m.g, Ciclev10024277m.g, Ciclev10022291m.g, Ciclev10024582m.g,
Ciclev10004474m.g, Ciclev10004616m.g, Ciclev10015269m.g, Ciclev10030119m.g, Ciclev10031750m.g, Ciclev10020368m.g, Ciclev10003491m.g, Ciclev10026383m.g, Ciclev10004597m.g, Ciclev10025664m.g, Ciclev10004863m.g, Ciclev10025057m.g, Ciclev10010834m.g, Ciclev10022675m.g, Ciclev10027000m.g, Ciclev10026097m.g, Ciclev10030288m.g, Ciclev10000250m.g, Ciclev10014501m.g, Ciclev10022762m.g, Ciclev10003913m.g, Ciclev10004081m.g, Ciclev10012495m.g, Ciclev10011548m.g, Ciclev10003115m.g,
Ciclev10017221m.g, Ciclev10029706m.g, Ciclev10012668m.g, Ciclev10030080m.g, Ciclev10027601m.g, Ciclev10008427m.g, Ciclev10013365m.g, Ciclev10008969m.g, Ciclev10029241m.g, Ciclev10017936m.g, Ciclev10012222m.g, Ciclev10015827m.g, Ciclev10002830m.g, Ciclev10011788m.g, Ciclev10007989m.g, Ciclev10003339m.g, Ciclev10021713m.g, Ciclev10000080m.g, Ciclev10012388m.g, Ciclev10017704m.g, Ciclev10029040m.g, Ciclev10003088m.g, Ciclev10019387m.g, Ciclev10024592m.g, Ciclev10025171m.g,
Ciclev10028153m.g, Ciclev10018692m.g, Ciclev10021940m.g, Ciclev10005506m.g, Ciclev10032618m.g, Ciclev10024606m.g, Ciclev10004705m.g, Ciclev10013496m.g, Ciclev10033258m.g, Ciclev10014203m.g, Ciclev10025535m.g, Ciclev10029893m.g, Ciclev10002747m.g, Ciclev10030475m.g, Ciclev10013228m.g, Ciclev10031999m.g, Ciclev10019513m.g, Ciclev10010958m.g, Ciclev10018710m.g, Ciclev10028565m.g, Ciclev10031032m.g, Ciclev10033497m.g, Ciclev10020855m.g, Ciclev10015668m.g, Ciclev10033174m.g,
Ciclev10019820m.g, Ciclev10033809m.g, Ciclev10019709m.g, Ciclev10023897m.g, Ciclev10029299m.g, Ciclev10018023m.g, Ciclev10030188m.g, Ciclev10029564m.g, Ciclev10004849m.g, Ciclev10022181m.g, Ciclev10023747m.g, Ciclev10006937m.g, Ciclev10027508m.g, Ciclev10008480m.g, Ciclev10025311m.g, Ciclev10009975m.g, Ciclev10019437m.g, Ciclev10027100m.g, Ciclev10013740m.g, Ciclev10016241m.g, Ciclev10019351m.g, Ciclev10017924m.g, Ciclev10006577m.g, Ciclev10015115m.g, Ciclev10004020m.g,
Ciclev10027479m.g, Ciclev10014171m.g, Ciclev10014642m.g, Ciclev10004585m.g, Ciclev10030533m.g, Ciclev10020845m.g, Ciclev10009401m.g, Ciclev10030351m.g, Ciclev10013560m.g, Ciclev10031025m.g, Ciclev10019938m.g, Ciclev10032289m.g, Ciclev10018152m.g, Ciclev10028843m.g, Ciclev10017368m.g, Ciclev10022633m.g, Ciclev10031963m.g, Ciclev10000467m.g, Ciclev10010064m.g, Ciclev10029201m.g, Ciclev10033324m.g, Ciclev10025251m.g, Ciclev10001103m.g, Ciclev10033694m.g, Ciclev10023402m.g,
Ciclev10024182m.g, Ciclev10015314m.g, Ciclev10029047m.g, Ciclev10024796m.g, Ciclev10022624m.g, Ciclev10003544m.g, Ciclev10016846m.g, Ciclev10003655m.g, Ciclev10027319m.g, Ciclev10010291m.g, Ciclev10002938m.g, Ciclev10022606m.g, Ciclev10000213m.g, Ciclev10004202m.g, Ciclev10024593m.g, Ciclev10031246m.g, Ciclev10023887m.g, Ciclev10014294m.g, Ciclev10004654m.g, Ciclev10030905m.g, Ciclev10012844m.g, Ciclev10006140m.g, Ciclev10027934m.g, Ciclev10017569m.g, Ciclev10003584m.g,
Ciclev10004784m.g, Ciclev10033938m.g, Ciclev10030160m.g, Ciclev10023259m.g, Ciclev10027613m.g, Ciclev10028310m.g, Ciclev10023954m.g, Ciclev10015165m.g, Ciclev10010224m.g, Ciclev10024687m.g, Ciclev10014681m.g, Ciclev10015947m.g, Ciclev10020826m.g, Ciclev10009986m.g, Ciclev10032389m.g, Ciclev10012247m.g, Ciclev10010620m.g, Ciclev10030667m.g, Ciclev10013870m.g, Ciclev10033572m.g, Ciclev10005241m.g, Ciclev10017126m.g, Ciclev10010403m.g, Ciclev10015901m.g, Ciclev10024256m.g,
Ciclev10029610m.g, Ciclev10026592m.g, Ciclev10013441m.g, Ciclev10000296m.g, Ciclev10005335m.g, Ciclev10028917m.g, Ciclev10000808m.g, Ciclev10020949m.g, Ciclev10015841m.g, Ciclev10008537m.g, Ciclev10018759m.g, Ciclev10013282m.g, Ciclev10003187m.g, Ciclev10005815m.g, Ciclev10029698m.g, Ciclev10023349m.g, Ciclev10010382m.g, Ciclev10016895m.g, Ciclev10006822m.g, Ciclev10025928m.g, Ciclev10000215m.g, Ciclev10027216m.g, Ciclev10006392m.g, Ciclev10015792m.g, Ciclev10028678m.g,
Ciclev10013633m.g, Ciclev10023107m.g, Ciclev10013617m.g, Ciclev10010564m.g, Ciclev10021379m.g, Ciclev10026102m.g, Ciclev10017395m.g, Ciclev10027144m.g, Ciclev10015005m.g, Ciclev10025207m.g, Ciclev10008951m.g, Ciclev10006833m.g, Ciclev10010540m.g, Ciclev10027088m.g, Ciclev10022654m.g, Ciclev10001395m.g, Ciclev10030662m.g, Ciclev10028853m.g, Ciclev10003908m.g, Ciclev10017045m.g, Ciclev10012677m.g, Ciclev10023701m.g, Ciclev10000345m.g, Ciclev10004590m.g, Ciclev10012374m.g,
Ciclev10012995m.g, Ciclev10027258m.g, Ciclev10007996m.g, Ciclev10005058m.g, Ciclev10029360m.g, Ciclev10010139m.g, Ciclev10001737m.g, Ciclev10021498m.g, Ciclev10020963m.g, Ciclev10001706m.g, Ciclev10008836m.g, Ciclev10006291m.g, Ciclev10028858m.g, Ciclev10018590m.g, Ciclev10003840m.g, Ciclev10027955m.g, Ciclev10028177m.g, Ciclev10024313m.g, Ciclev10005260m.g, Ciclev10031140m.g, Ciclev10027565m.g, Ciclev10006862m.g, Ciclev10024664m.g, Ciclev10026534m.g, Ciclev10021681m.g,
Ciclev10011241m.g, Ciclev10003726m.g, Ciclev10030820m.g, Ciclev10009733m.g, Ciclev10017654m.g, Ciclev10033896m.g, Ciclev10025762m.g, Ciclev10004399m.g, Ciclev10003954m.g, Ciclev10030808m.g, Ciclev10013108m.g, Ciclev10003625m.g, Ciclev10023854m.g, Ciclev10031990m.g, Ciclev10010823m.g, Ciclev10024579m.g, Ciclev10000343m.g, Ciclev10025798m.g, Ciclev10027466m.g, Ciclev10003133m.g, Ciclev10012142m.g, Ciclev10031446m.g, Ciclev10006856m.g, Ciclev10017340m.g, Ciclev10026421m.g,
Ciclev10018467m.g, Ciclev10031975m.g, Ciclev10018934m.g, Ciclev10014999m.g, Ciclev10003432m.g, Ciclev10003225m.g, Ciclev10020447m.g, Ciclev10017418m.g, Ciclev10016094m.g, Ciclev10019005m.g, Ciclev10009036m.g, Ciclev10023329m.g, Ciclev10007356m.g, Ciclev10028103m.g, Ciclev10016908m.g, Ciclev10022485m.g, Ciclev10011386m.g, Ciclev10023438m.g, Ciclev10017306m.g, Ciclev10015828m.g, Ciclev10024101m.g, Ciclev10023289m.g, Ciclev10009206m.g, Ciclev10003576m.g, Ciclev10029815m.g,
Ciclev10030519m.g, Ciclev10033520m.g, Ciclev10025244m.g, Ciclev10028078m.g, Ciclev10018181m.g, Ciclev10024894m.g, Ciclev10007847m.g, Ciclev10028255m.g, Ciclev10023878m.g, Ciclev10017325m.g, Ciclev10033254m.g, Ciclev10005943m.g, Ciclev10024543m.g, Ciclev10021728m.g, Ciclev10021376m.g, Ciclev10026468m.g, Ciclev10028501m.g, Ciclev10028738m.g, Ciclev10030370m.g, Ciclev10007789m.g, Ciclev10032807m.g, Ciclev10027698m.g, Ciclev10017753m.g, Ciclev10029866m.g, Ciclev10023610m.g,
Ciclev10016172m.g, Ciclev10007550m.g, Ciclev10024181m.g, Ciclev10020175m.g, Ciclev10026997m.g, Ciclev10019374m.g, Ciclev10027329m.g, Ciclev10002444m.g, Ciclev10023759m.g, Ciclev10020543m.g, Ciclev10029362m.g, Ciclev10006223m.g, Ciclev10014669m.g, Ciclev10003715m.g, Ciclev10032152m.g, Ciclev10020366m.g, Ciclev10014282m.g, Ciclev10027728m.g, Ciclev10023898m.g, Ciclev10014330m.g, Ciclev10013477m.g, Ciclev10025630m.g, Ciclev10028624m.g, Ciclev10013845m.g, Ciclev10030147m.g,
Ciclev10011799m.g, Ciclev10027836m.g, Ciclev10033956m.g, Ciclev10022378m.g, Ciclev10028378m.g, Ciclev10002793m.g, Ciclev10020221m.g, Ciclev10000715m.g, Ciclev10011932m.g, Ciclev10010352m.g, Ciclev10013735m.g, Ciclev10029936m.g, Ciclev10027395m.g, Ciclev10021550m.g, Ciclev10019852m.g, Ciclev10003678m.g, Ciclev10007936m.g, Ciclev10016038m.g, Ciclev10013413m.g, Ciclev10024193m.g, Ciclev10027133m.g, Ciclev10031130m.g, Ciclev10012656m.g, Ciclev10030245m.g, Ciclev10013411m.g,
Ciclev10010119m.g, Ciclev10018357m.g, Ciclev10015265m.g, Ciclev10023690m.g, Ciclev10001250m.g, Ciclev10033612m.g, Ciclev10018327m.g, Ciclev10030736m.g, Ciclev10000464m.g, Ciclev10007423m.g, Ciclev10004433m.g, Ciclev10015233m.g, Ciclev10021220m.g, Ciclev10006110m.g, Ciclev10018941m.g, Ciclev10024194m.g, Ciclev10019014m.g, Ciclev10019278m.g, Ciclev10033381m.g, Ciclev10003540m.g, Ciclev10014148m.g, Ciclev10024041m.g, Ciclev10023699m.g, Ciclev10005941m.g, Ciclev10013512m.g,
Ciclev10002089m.g, Ciclev10026167m.g, Ciclev10011293m.g, Ciclev10015580m.g, Ciclev10005892m.g, Ciclev10028612m.g, Ciclev10030633m.g, Ciclev10018167m.g, Ciclev10007843m.g, Ciclev10006531m.g, Ciclev10027315m.g, Ciclev10003057m.g, Ciclev10005894m.g, Ciclev10002949m.g, Ciclev10029202m.g, Ciclev10011486m.g, Ciclev10028136m.g, Ciclev10002036m.g, Ciclev10022579m.g, Ciclev10000709m.g, Ciclev10008790m.g, Ciclev10032404m.g, Ciclev10010326m.g, Ciclev10004042m.g, Ciclev10026163m.g,
Ciclev10033106m.g, Ciclev10007398m.g, Ciclev10001597m.g, Ciclev10022619m.g, Ciclev10010786m.g, Ciclev10002699m.g, Ciclev10027346m.g, Ciclev10024270m.g, Ciclev10014220m.g, Ciclev10011440m.g, Ciclev10025103m.g, Ciclev10002423m.g, Ciclev10000844m.g, Ciclev10004908m.g, Ciclev10025866m.g, Ciclev10004873m.g, Ciclev10008411m.g, Ciclev10025098m.g, Ciclev10023941m.g, Ciclev10013256m.g, Ciclev10019173m.g, Ciclev10001495m.g, Ciclev10029153m.g, Ciclev10006545m.g, Ciclev10033703m.g,
Ciclev10019362m.g, Ciclev10013050m.g, Ciclev10015876m.g, Ciclev10017672m.g, Ciclev10024089m.g, Ciclev10003971m.g, Ciclev10015469m.g, Ciclev10002890m.g, Ciclev10016463m.g, Ciclev10025777m.g, Ciclev10014295m.g, Ciclev10009845m.g, Ciclev10000605m.g, Ciclev10005562m.g, Ciclev10024079m.g, Ciclev10033019m.g, Ciclev10003466m.g, Ciclev10001407m.g, Ciclev10021114m.g, Ciclev10003694m.g, Ciclev10033887m.g, Ciclev10011094m.g, Ciclev10032157m.g, Ciclev10023801m.g, Ciclev10003767m.g,
Ciclev10029250m.g, Ciclev10023583m.g, Ciclev10026557m.g, Ciclev10031678m.g, Ciclev10024873m.g, Ciclev10023956m.g, Ciclev10009484m.g, Ciclev10004206m.g, Ciclev10014221m.g, Ciclev10010674m.g, Ciclev10000009m.g, Ciclev10005534m.g, Ciclev10013610m.g, Ciclev10006239m.g, Ciclev10013405m.g, Ciclev10027353m.g, Ciclev10000508m.g, Ciclev10029511m.g, Ciclev10026199m.g, Ciclev10010842m.g, Ciclev10029783m.g, Ciclev10023836m.g, Ciclev10028241m.g, Ciclev10005079m.g, Ciclev10020548m.g,
Ciclev10002059m.g, Ciclev10023969m.g, Ciclev10023598m.g, Ciclev10021371m.g, Ciclev10009213m.g, Ciclev10010409m.g, Ciclev10031023m.g, Ciclev10024883m.g, Ciclev10020704m.g, Ciclev10010140m.g, Ciclev10019673m.g, Ciclev10017885m.g, Ciclev10027763m.g, Ciclev10007634m.g, Ciclev10023212m.g, Ciclev10026994m.g, Ciclev10014400m.g, Ciclev10011783m.g, Ciclev10033674m.g, Ciclev10030074m.g, Ciclev10010609m.g, Ciclev10007699m.g, Ciclev10002433m.g, Ciclev10023252m.g, Ciclev10013550m.g,
Ciclev10019383m.g, Ciclev10031945m.g, Ciclev10013288m.g, Ciclev10007804m.g, Ciclev10018814m.g, Ciclev10013390m.g, Ciclev10005483m.g, Ciclev10010713m.g, Ciclev10021956m.g, Ciclev10008061m.g, Ciclev10000159m.g, Ciclev10033157m.g, Ciclev10006241m.g, Ciclev10031264m.g, Ciclev10011883m.g, Ciclev10002495m.g, Ciclev10003764m.g, Ciclev10025452m.g, Ciclev10016426m.g, Ciclev10030187m.g, Ciclev10019365m.g, Ciclev10014435m.g, Ciclev10007734m.g, Ciclev10010746m.g, Ciclev10033818m.g,
Ciclev10026243m.g, Ciclev10009941m.g, Ciclev10017847m.g, Ciclev10001687m.g, Ciclev10005603m.g, Ciclev10010067m.g, Ciclev10013116m.g, Ciclev10032684m.g, Ciclev10031888m.g, Ciclev10024815m.g, Ciclev10033870m.g, Ciclev10003620m.g, Ciclev10003203m.g, Ciclev10003350m.g, Ciclev10028169m.g, Ciclev10007902m.g, Ciclev10028582m.g, Ciclev10002211m.g, Ciclev10005865m.g, Ciclev10029135m.g, Ciclev10008279m.g, Ciclev10004254m.g, Ciclev10029394m.g, Ciclev10026362m.g, Ciclev10021006m.g,
Ciclev10022272m.g, Ciclev10018018m.g, Ciclev10005858m.g, Ciclev10017527m.g, Ciclev10006816m.g, Ciclev10024825m.g, Ciclev10030570m.g, Ciclev10015137m.g, Ciclev10025109m.g, Ciclev10030554m.g, Ciclev10022889m.g, Ciclev10009045m.g, Ciclev10024699m.g, Ciclev10027268m.g, Ciclev10011046m.g, Ciclev10003702m.g, Ciclev10028055m.g, Ciclev10013993m.g, Ciclev10004238m.g, Ciclev10006593m.g, Ciclev10010391m.g, Ciclev10023732m.g, Ciclev10019986m.g, Ciclev10026688m.g, Ciclev10033910m.g,
Ciclev10007883m.g, Ciclev10003449m.g, Ciclev10033801m.g, Ciclev10001133m.g, Ciclev10022419m.g, Ciclev10008786m.g, Ciclev10000649m.g, Ciclev10011710m.g, Ciclev10033314m.g, Ciclev10014058m.g, Ciclev10019205m.g, Ciclev10032202m.g, Ciclev10012311m.g, Ciclev10013657m.g, Ciclev10024588m.g, Ciclev10019809m.g, Ciclev10018910m.g, Ciclev10015184m.g, Ciclev10004106m.g, Ciclev10006263m.g, Ciclev10018232m.g, Ciclev10033675m.g, Ciclev10006088m.g, Ciclev10028125m.g, Ciclev10020852m.g,
Ciclev10023792m.g, Ciclev10014958m.g, Ciclev10007765m.g, Ciclev10006393m.g, Ciclev10017565m.g, Ciclev10013082m.g, Ciclev10011338m.g, Ciclev10024665m.g, Ciclev10031826m.g, Ciclev10029263m.g, Ciclev10016401m.g, Ciclev10008274m.g, Ciclev10000111m.g, Ciclev10005281m.g, Ciclev10021316m.g, Ciclev10010261m.g, Ciclev10020958m.g, Ciclev10030308m.g, Ciclev10010307m.g, Ciclev10016287m.g, Ciclev10020900m.g, Ciclev10032743m.g, Ciclev10025312m.g, Ciclev10010516m.g, Ciclev10024924m.g,
Ciclev10002392m.g, Ciclev10004105m.g, Ciclev10032065m.g, Ciclev10014049m.g, Ciclev10025915m.g, Ciclev10001270m.g, Ciclev10016745m.g, Ciclev10030433m.g, Ciclev10006378m.g, Ciclev10029223m.g, Ciclev10010820m.g, Ciclev10030886m.g, Ciclev10021430m.g, Ciclev10003982m.g, Ciclev10024567m.g, Ciclev10007255m.g, Ciclev10008768m.g, Ciclev10027020m.g, Ciclev10018182m.g, Ciclev10013649m.g, Ciclev10019927m.g, Ciclev10003259m.g, Ciclev10022637m.g, Ciclev10031508m.g, Ciclev10007196m.g,
Ciclev10026010m.g, Ciclev10014723m.g, Ciclev10033607m.g, Ciclev10023803m.g, Ciclev10004216m.g, Ciclev10004870m.g, Ciclev10006145m.g, Ciclev10007497m.g, Ciclev10028404m.g, Ciclev10002538m.g, Ciclev10027398m.g, Ciclev10016450m.g, Ciclev10024433m.g, Ciclev10023246m.g, Ciclev10025596m.g, Ciclev10033813m.g, Ciclev10019178m.g, Ciclev10026841m.g, Ciclev10027269m.g, Ciclev10009740m.g, Ciclev10013772m.g, Ciclev10003643m.g, Ciclev10007442m.g, Ciclev10032020m.g, Ciclev10031182m.g,
Ciclev10024148m.g, Ciclev10014022m.g, Ciclev10030325m.g, Ciclev10026736m.g, Ciclev10023303m.g, Ciclev10025258m.g, Ciclev10016013m.g, Ciclev10010497m.g, Ciclev10030111m.g, Ciclev10006648m.g, Ciclev10024238m.g, Ciclev10005356m.g, Ciclev10016277m.g, Ciclev10010323m.g, Ciclev10024060m.g, Ciclev10003482m.g, Ciclev10018744m.g, Ciclev10009899m.g, Ciclev10031076m.g, Ciclev10003710m.g, Ciclev10002991m.g, Ciclev10026145m.g, Ciclev10013544m.g, Ciclev10003518m.g, Ciclev10024365m.g,
Ciclev10011834m.g, Ciclev10019583m.g, Ciclev10010049m.g, Ciclev10015535m.g, Ciclev10029386m.g, Ciclev10024207m.g, Ciclev10028590m.g, Ciclev10001108m.g, Ciclev10001630m.g, Ciclev10029482m.g, Ciclev10012705m.g, Ciclev10021219m.g, Ciclev10024245m.g, Ciclev10000622m.g, Ciclev10023596m.g, Ciclev10005692m.g, Ciclev10028230m.g, Ciclev10028494m.g, Ciclev10000685m.g, Ciclev10027352m.g, Ciclev10025428m.g, Ciclev10000167m.g, Ciclev10002428m.g, Ciclev10009260m.g, Ciclev10003317m.g,
Ciclev10003868m.g, Ciclev10006692m.g, Ciclev10017874m.g, Ciclev10014224m.g, Ciclev10017720m.g, Ciclev10018071m.g, Ciclev10015499m.g, Ciclev10026350m.g, Ciclev10022039m.g, Ciclev10008825m.g, Ciclev10015477m.g, Ciclev10016755m.g, Ciclev10011846m.g, Ciclev10019231m.g, Ciclev10016492m.g, Ciclev10000347m.g, Ciclev10007350m.g, Ciclev10011139m.g, Ciclev10011315m.g, Ciclev10021106m.g, Ciclev10018750m.g, Ciclev10004177m.g, Ciclev10004441m.g, Ciclev10032901m.g, Ciclev10003473m.g,
Ciclev10032003m.g, Ciclev10000813m.g, Ciclev10031651m.g, Ciclev10007133m.g, Ciclev10033790m.g, Ciclev10003996m.g, Ciclev10009914m.g, Ciclev10013697m.g, Ciclev10016034m.g, Ciclev10013193m.g, Ciclev10021244m.g, Ciclev10030362m.g, Ciclev10023822m.g, Ciclev10027506m.g, Ciclev10018259m.g, Ciclev10006867m.g, Ciclev10006952m.g, Ciclev10027190m.g, Ciclev10004565m.g, Ciclev10015026m.g, Ciclev10018890m.g, Ciclev10024947m.g, Ciclev10020691m.g, Ciclev10014617m.g, Ciclev10028300m.g,
Ciclev10001002m.g, Ciclev10011055m.g, Ciclev10009680m.g, Ciclev10002874m.g, Ciclev10019145m.g, Ciclev10027680m.g, Ciclev10007857m.g, Ciclev10006458m.g, Ciclev10012757m.g, Ciclev10033772m.g, Ciclev10010683m.g, Ciclev10006722m.g, Ciclev10023501m.g, Ciclev10002142m.g, Ciclev10017846m.g, Ciclev10011934m.g, Ciclev10027603m.g, Ciclev10011088m.g, Ciclev10032172m.g, Ciclev10011099m.g, Ciclev10030523m.g, Ciclev10001859m.g, Ciclev10008801m.g, Ciclev10012623m.g, Ciclev10033709m.g,
Ciclev10026291m.g, Ciclev10030019m.g, Ciclev10022424m.g, Ciclev10022085m.g, Ciclev10004041m.g, Ciclev10007345m.g, Ciclev10033398m.g, Ciclev10027721m.g, Ciclev10027755m.g, Ciclev10007916m.g, Ciclev10027030m.g, Ciclev10025555m.g, Ciclev10010495m.g, Ciclev10017076m.g, Ciclev10002916m.g, Ciclev10029707m.g, Ciclev10006879m.g, Ciclev10030349m.g, Ciclev10032998m.g, Ciclev10000191m.g, Ciclev10020863m.g, Ciclev10019728m.g, Ciclev10027907m.g, Ciclev10010151m.g, Ciclev10014393m.g,
Ciclev10010008m.g, Ciclev10004167m.g, Ciclev10023123m.g, Ciclev10000119m.g, Ciclev10005112m.g, Ciclev10032797m.g, Ciclev10005818m.g, Ciclev10031026m.g, Ciclev10005526m.g, Ciclev10011409m.g, Ciclev10020065m.g, Ciclev10018033m.g, Ciclev10032269m.g, Ciclev10018318m.g, Ciclev10008878m.g, Ciclev10015398m.g, Ciclev10031756m.g, Ciclev10007747m.g, Ciclev10021944m.g, Ciclev10013429m.g, Ciclev10023167m.g, Ciclev10006356m.g, Ciclev10032506m.g, Ciclev10031017m.g, Ciclev10004207m.g,
Ciclev10029531m.g, Ciclev10024766m.g, Ciclev10026391m.g, Ciclev10017676m.g, Ciclev10010183m.g, Ciclev10021413m.g, Ciclev10021689m.g, Ciclev10011356m.g, Ciclev10016025m.g, Ciclev10011066m.g, Ciclev10026925m.g, Ciclev10018257m.g, Ciclev10015031m.g, Ciclev10031235m.g, Ciclev10027131m.g, Ciclev10009275m.g, Ciclev10006735m.g, Ciclev10014097m.g, Ciclev10031369m.g, Ciclev10001160m.g, Ciclev10015263m.g, Ciclev10000066m.g, Ciclev10024598m.g, Ciclev10002083m.g, Ciclev10015636m.g,
Ciclev10018558m.g, Ciclev10028138m.g, Ciclev10004277m.g, Ciclev10003392m.g, Ciclev10002994m.g, Ciclev10011020m.g, Ciclev10003557m.g, Ciclev10032579m.g, Ciclev10024431m.g, Ciclev10020045m.g, Ciclev10019321m.g, Ciclev10027474m.g, Ciclev10013759m.g, Ciclev10000919m.g, Ciclev10018446m.g, Ciclev10006554m.g, Ciclev10001685m.g, Ciclev10000375m.g, Ciclev10003665m.g, Ciclev10023168m.g, Ciclev10013576m.g, Ciclev10025865m.g, Ciclev10003080m.g, Ciclev10030842m.g, Ciclev10024145m.g,
Ciclev10023336m.g, Ciclev10020171m.g, Ciclev10027142m.g, Ciclev10020292m.g, Ciclev10010519m.g, Ciclev10027983m.g, Ciclev10006850m.g, Ciclev10000742m.g, Ciclev10014987m.g, Ciclev10016312m.g, Ciclev10015315m.g, Ciclev10023659m.g, Ciclev10013417m.g, Ciclev10004821m.g, Ciclev10013308m.g, Ciclev10019237m.g, Ciclev10016073m.g, Ciclev10019112m.g, Ciclev10002504m.g, Ciclev10003827m.g, Ciclev10033310m.g, Ciclev10025268m.g, Ciclev10010889m.g, Ciclev10018445m.g, Ciclev10028941m.g,
Ciclev10022583m.g, Ciclev10026829m.g, Ciclev10013107m.g, Ciclev10014600m.g, Ciclev10024227m.g, Ciclev10009955m.g, Ciclev10018937m.g, Ciclev10017671m.g, Ciclev10010193m.g, Ciclev10022819m.g, Ciclev10024875m.g, Ciclev10033482m.g, Ciclev10019600m.g, Ciclev10032842m.g, Ciclev10025214m.g, Ciclev10018525m.g, Ciclev10010311m.g, Ciclev10006721m.g, Ciclev10027411m.g, Ciclev10016152m.g, Ciclev10018581m.g, Ciclev10003185m.g, Ciclev10025927m.g, Ciclev10018876m.g, Ciclev10028528m.g,
Ciclev10003127m.g, Ciclev10023352m.g, Ciclev10014996m.g, Ciclev10003052m.g, Ciclev10010780m.g, Ciclev10011401m.g, Ciclev10027458m.g, Ciclev10003524m.g, Ciclev10010866m.g, Ciclev10031585m.g, Ciclev10030605m.g, Ciclev10007244m.g, Ciclev10031004m.g, Ciclev10024290m.g, Ciclev10030606m.g, Ciclev10004968m.g, Ciclev10023541m.g, Ciclev10030681m.g, Ciclev10007465m.g, Ciclev10022057m.g, Ciclev10006985m.g, Ciclev10011148m.g, Ciclev10031007m.g, Ciclev10031189m.g, Ciclev10013800m.g,
Ciclev10014807m.g, Ciclev10001264m.g, Ciclev10030619m.g, Ciclev10018198m.g, Ciclev10023694m.g, Ciclev10000230m.g, Ciclev10032637m.g, Ciclev10022710m.g, Ciclev10006667m.g, Ciclev10008106m.g, Ciclev10025368m.g, Ciclev10008555m.g, Ciclev10004185m.g, Ciclev10033708m.g, Ciclev10027270m.g, Ciclev10021423m.g, Ciclev10008755m.g, Ciclev10025093m.g, Ciclev10000848m.g, Ciclev10030324m.g, Ciclev10033998m.g, Ciclev10010170m.g, Ciclev10011214m.g, Ciclev10009814m.g, Ciclev10027178m.g,
Ciclev10014158m.g, Ciclev10033338m.g, Ciclev10032474m.g, Ciclev10031922m.g, Ciclev10010821m.g, Ciclev10001118m.g, Ciclev10020746m.g, Ciclev10019893m.g, Ciclev10032274m.g, Ciclev10003111m.g, Ciclev10029584m.g, Ciclev10001196m.g, Ciclev10000418m.g, Ciclev10013347m.g, Ciclev10019565m.g, Ciclev10030254m.g, Ciclev10002843m.g, Ciclev10006718m.g, Ciclev10001085m.g, Ciclev10029031m.g, Ciclev10017705m.g, Ciclev10014703m.g, Ciclev10030419m.g, Ciclev10000803m.g, Ciclev10008619m.g,
Ciclev10032208m.g, Ciclev10009812m.g, Ciclev10015846m.g, Ciclev10030476m.g, Ciclev10004604m.g, Ciclev10026517m.g, Ciclev10024314m.g, Ciclev10019154m.g, Ciclev10010214m.g, Ciclev10031564m.g, Ciclev10030461m.g, Ciclev10020083m.g, Ciclev10033479m.g, Ciclev10013747m.g, Ciclev10006115m.g, Ciclev10001017m.g, Ciclev10017189m.g, Ciclev10019242m.g, Ciclev10019330m.g, Ciclev10017273m.g, Ciclev10013498m.g, Ciclev10021922m.g, Ciclev10032828m.g, Ciclev10018187m.g, Ciclev10025882m.g,
Ciclev10027752m.g, Ciclev10007818m.g, Ciclev10017554m.g, Ciclev10002192m.g, Ciclev10015497m.g, Ciclev10003904m.g, Ciclev10004302m.g, Ciclev10018677m.g, Ciclev10024080m.g, Ciclev10018222m.g, Ciclev10010176m.g, Ciclev10000172m.g, Ciclev10013510m.g, Ciclev10028171m.g, Ciclev10031289m.g, Ciclev10007588m.g, Ciclev10003746m.g, Ciclev10018788m.g, Ciclev10024410m.g, Ciclev10000420m.g, Ciclev10008337m.g, Ciclev10028217m.g, Ciclev10000069m.g, Ciclev10023343m.g, Ciclev10018233m.g,
Ciclev10029606m.g, Ciclev10008921m.g, Ciclev10003619m.g, Ciclev10023392m.g, Ciclev10032214m.g, Ciclev10002229m.g, Ciclev10005827m.g, Ciclev10006620m.g, Ciclev10013396m.g, Ciclev10023005m.g, Ciclev10033260m.g, Ciclev10018739m.g, Ciclev10006775m.g, Ciclev10014693m.g, Ciclev10022849m.g, Ciclev10026121m.g, Ciclev10025194m.g, Ciclev10022734m.g, Ciclev10019067m.g, Ciclev10023688m.g, Ciclev10011513m.g, Ciclev10028302m.g, Ciclev10015071m.g, Ciclev10014106m.g, Ciclev10032706m.g
